DNA replication - Pelagibacterium halotolerans
KEGG pathway phl03030
Organism: Pelagibacterium halotolerans (Prokaryotes > Bacteria > Alphaproteobacteria > Pelagibacterium)
Projected from a reference pathway through KEGG orthologs, so not all of it need apply to this organism.
Class: Genetic Information Processing > Replication and repair

Genes:
  KKY_1985: DNA ligase [K01972; EC 6.5.1.2]
  KKY_1006: replicative DNA helicase [K02314; EC 5.6.2.3]
  KKY_2103: DNA primase [K02316; EC 2.7.7.101]
  KKY_3719: DNA polymerase I [K02335; EC 2.7.7.7]
  KKY_1335: DNA polymerase III alpha subunit [K02337; EC 2.7.7.7]
  KKY_3419: DNA polymerase III beta subunit [K02338; EC 2.7.7.7]
  KKY_1032: DNA polymerase III chi subunit [K02339; EC 2.7.7.7]
  KKY_3323: DNA polymerase III delta subunit [K02340; EC 2.7.7.7]
  KKY_1424: DNA polymerase III delta prime subunit [K02341; EC 2.7.7.7]
  KKY_3335: DNA polymerase III epsilon subunit [K02342; EC 2.7.7.7]
  KKY_49: DNA polymerase III subunits gamma and tau [K02343; EC 2.7.7.7]
  KKY_1458: single-stranded DNA-binding protein [K03111]
  KKY_2838: single-strand binding protein [K03111]
  KKY_554: ribonuclease HI [K03469; EC 3.1.26.4]
  KKY_527: ribonuclease HII [K03470; EC 3.1.26.4]
